Propanoate degradation in Polarella glacialis

Class: Organic acid metabolism. Proteins placed by automatic annotation (unreviewed entries).

Member: aconitate hydratase (EC 4.2.1.3); 2-methylisocitrate dehydratase (EC 4.2.1.99). Genes: PGLA1383_LOCUS52276 (A0A813HGM9)
  citrate = D-threo-isocitrate [RHEA:10336]
  (2S,3R)-3-hydroxybutane-1,2,3-tricarboxylate = 2-methyl-cis-aconitate + H2O [RHEA:17941]
